Urate degradation in Rhizoctonia solani AG-1 IB

Class: Purine metabolism. Proteins placed by automatic annotation (unreviewed entries).

Other members. Genes: RSOLAG1IB_01423 (A0A0B7FGT0)
